Aromatic amino acid biosynthesis in Streptomonospora litoralis M2

Genome GCF_004323735.1 (Actinomycetota); 20 of 23 orthologous groups present.

- AroGA, 3-deoxy-D-arabino-heptulosonate 7-phosphate (DAHP) synthase (COG2876; EC 2.5.1.54): EKD16_RS09855 (WP_131098108.1, 346 aa)
  D-erythrose 4-phosphate + phosphoenolpyruvate + H2O = 7-phospho-2-dehydro-3-deoxy-D-arabino-heptonate + phosphate
- AroG1, 3-deoxy-D-arabino-heptulosonate 7-phosphate (DAHP) synthase (COG0722; EC 2.5.1.54): EKD16_RS19515 (WP_131099971.1, 351 aa)
  D-erythrose 4-phosphate + phosphoenolpyruvate + H2O = 7-phospho-2-dehydro-3-deoxy-D-arabino-heptonate + phosphate
- AroG2, 3-deoxy-D-arabino-heptulosonate 7-phosphate (DAHP) synthase (COG3200; EC 2.5.1.54): EKD16_RS18025 (WP_242677033.1, 384 aa)
  D-erythrose 4-phosphate + phosphoenolpyruvate + H2O = 7-phospho-2-dehydro-3-deoxy-D-arabino-heptonate + phosphate
- AroB, 3-dehydroquinate synthetase (COG0337; EC 4.2.3.4): EKD16_RS10170 (WP_131098161.1, 360 aa)
  7-phospho-2-dehydro-3-deoxy-D-arabino-heptonate = 3-dehydroquinate + phosphate
- AroQ, 3-dehydroquinate dehydratase (COG0757; EC 4.2.1.10): EKD16_RS13505 (WP_131098710.1, 156 aa)
  3-dehydroquinate = 3-dehydroshikimate + H2O
- AroE, Shikimate 5-dehydrogenase (COG0169; EC 1.1.1.25): EKD16_RS16245 (WP_131099160.1, 295 aa)
  shikimate + NADP(+) = 3-dehydroshikimate + NADPH + H(+)
- AroK, Shikimate kinase (COG0703; EC 2.7.1.71): EKD16_RS10165 (WP_131098160.1, 174 aa)
  shikimate + ATP = 3-phosphoshikimate + ADP + H(+)
- AroA, 5-enolpyruvylshikimate-3-phosphate synthase (COG0128; EC 2.5.1.19): EKD16_RS04155 (WP_131097178.1, 424 aa)
  3-phosphoshikimate + phosphoenolpyruvate = 5-O-(1-carboxyvinyl)-3-phosphoshikimate + phosphate
- AroC, Chorismate synthase (COG0082; EC 4.2.3.5): EKD16_RS10160 (WP_131098159.1, 394 aa)
  5-O-(1-carboxyvinyl)-3-phosphoshikimate = chorismate + phosphate
- PheA, Chorismate mutase (COG1605; EC 5.4.99.5): EKD16_RS10380 (WP_131098196.1, 96 aa)
  chorismate = prephenate
- AroH, Chorismate mutase AroH (COG4401; EC 5.4.99.5): EKD16_RS10835 (WP_131098272.1, 120 aa)
  chorismate = prephenate
- PheA2, Prephenate dehydratase (COG0077; EC 4.2.1.51): EKD16_RS00420 (WP_131096545.1, 313 aa)
  prephenate + H(+) = 3-phenylpyruvate + CO2 + H2O
- TyrA, Prephenate dehydrogenase (COG0287; EC 1.3.1.12): EKD16_RS10840 (WP_131098273.1, 366 aa)
  prephenate + NAD(+) = 3-(4-hydroxyphenyl)pyruvate + CO2 + NADH
- TrpE, Anthranilate/para-aminobenzoate synthases component I (COG0147): EKD16_RS11420 (WP_131098365.1, 761 aa), EKD16_RS12140 (WP_131098483.1, 689 aa), EKD16_RS18035 (WP_131099456.1, 637 aa)
- PabA, Anthranilate/para-aminobenzoate synthase component II (glutamine amidotransferase) (COG0512): EKD16_RS11420 (WP_131098365.1, 761 aa), EKD16_RS12140 (WP_131098483.1, 689 aa), EKD16_RS18035 (WP_131099456.1, 637 aa)
- TrpD, Anthranilate phosphoribosyltransferase glycosyltransferase domain (COG0547; EC 2.4.2.18): EKD16_RS09740 (WP_242677317.1, 355 aa), EKD16_RS15375 (WP_131099022.1, 352 aa)
  N-(5-phospho-beta-D-ribosyl)anthranilate + diphosphate = 5-phospho-alpha-D-ribose 1-diphosphate + anthranilate
- TrpF, Phosphoribosylanthranilate isomerase (COG0135; EC 5.3.1.24): EKD16_RS15395 (WP_242676987.1, 221 aa)
  N-(5-phospho-beta-D-ribosyl)anthranilate = 1-(2-carboxyphenylamino)-1-deoxy-D-ribulose 5-phosphate
- TrpC, Indole-3-glycerol phosphate synthase (COG0134; EC 4.1.1.48): EKD16_RS10505 (WP_131098219.1, 268 aa), EKD16_RS15400 (WP_131099027.1, 252 aa)
  1-(2-carboxyphenylamino)-1-deoxy-D-ribulose 5-phosphate + H(+) = (1S,2R)-1-C-(indol-3-yl)glycerol 3-phosphate + CO2 + H2O
- TrpA, Tryptophan synthase alpha chain (COG0159; EC 4.2.1.20): EKD16_RS10515 (WP_131102336.1, 272 aa), EKD16_RS15380 (WP_131099023.1, 277 aa)
  (1S,2R)-1-C-(indol-3-yl)glycerol 3-phosphate + L-serine = D-glyceraldehyde 3-phosphate + L-tryptophan + H2O
- TrpB, Tryptophan synthase beta chain (COG0133; EC 4.2.1.20): EKD16_RS10510 (WP_131098220.1, 412 aa)
  (1S,2R)-1-C-(indol-3-yl)glycerol 3-phosphate + L-serine = D-glyceraldehyde 3-phosphate + L-tryptophan + H2O
Not found in this genome: AroD (COG0710), AroK2 (COG1685), TrpB2 (COG1350)
